Organism: Candidatus Melainabacteria bacterium MEL.A1, genome GCA_001765415.1 (Other_Bacteria); 1 of 7 orthologous groups of one pathway present.

- DotG, Type IVB secretion/DNA transfer system protein DotG/IcmE, contains pentapeptide repeats (COG1357): BHV42_06885 (AOR38955.1, 176 aa)
Not found in this genome: DotC (COG6034), DotD (COG6035), DotE (COG6036), DotF (COG6037), DotH (COG6038), DotN (COG6039)

Pathway or system: Type IVB secretion/DNA transfer system.
